Organism: Zea mays CML247
Source: MaizeGDB_E2P2_CML247 E2P2 pathway table (computationally predicted pathway/genome database)

Reactions in order:
1. L-glutamate + H+ => 4-aminobutanoate + CO2 (EC 4.1.1.15)
   enzyme: glutamate decarboxylase, encoded by Zm00023ab039030, Zm00023ab057440, Zm00023ab083510, Zm00023ab083600, Zm00023ab410250
2. 4-aminobutanoate + 2-oxoglutarate => succinate semialdehyde + L-glutamate (EC 2.6.1.19)
   enzyme: 4-aminobutyrate--2-oxoglutarate transaminase, encoded by Zm00023ab072920, Zm00023ab134020, Zm00023ab175800, Zm00023ab198570, Zm00023ab443490
3. H+ + NADPH + succinate semialdehyde => NADP+ + 4-hydroxybutanoate (EC 1.1.1)
   no enzyme is linked to this step in the database
4. 4-aminobutanoate + pyruvate => succinate semialdehyde + L-alanine (EC 2.6.1.96)
   enzyme: 4-aminobutyrate--pyruvate transaminase, encoded by Zm00023ab072920, Zm00023ab134020, Zm00023ab175800, Zm00023ab198570, Zm00023ab443490
   follows step 1
5. succinate semialdehyde + H2O + NAD+ => succinate + NADH + 2 H+ (EC 1.2.1.24)
   enzyme: succinate-semialdehyde dehydrogenase (NAD(+)), encoded by Zm00023ab187660, Zm00023ab213050, Zm00023ab239910
   follows step 2

Genes (13): Zm00023ab039030, Zm00023ab057440, Zm00023ab083510, Zm00023ab083600, Zm00023ab410250, Zm00023ab072920, Zm00023ab134020, Zm00023ab175800, Zm00023ab198570, Zm00023ab443490, Zm00023ab187660, Zm00023ab213050, Zm00023ab239910

The pathway described above is: L-glutamate degradation IV

Identifier: PWY-4321
Synonyms: GABA shunt; 4-aminobutyrate shunt; γ-aminobutyrate shunt
Pathway class: L-glutamate Degradation
Evidence in the reference record: computational

Summary (from the reference record of this pathway):
4-aminobutanoate (GABA) is the major inhibitory neurotransmitter in the mammalian brain. Recent findings suggest that GABA has a role as a signal molecule in plants as well [PMID 15003233]. In both animals and plants GABA is produced by the cytosolic enzyme glutamate decarboxylase. GABA is degraded to succinate by the enzymes γ-aminobutyrate transaminase and NAD-dependent succinate semialdehyde dehydrogenase. The transamination of (GABA) with 2-oxoglutarate to form succinate semialdehyde was first discovered in mammalian brain [PMID 13044808]. The action of these three enzymes combined defines a short pathway known as the GABA shunt, since it channels glutamate into the the TCA cycle I (prokaryotic) bypassing two steps of that cycle. This eukaryotic pathway starts at the cytosol, where GABA is formed from glutamate. GABA then enters the mytochondrion, where the other two enzymes operate [PMID 15003233]. An alternative route of converting succinic semialdehyde is via the cytosolic enzyme γ-hydroxybutyrate dehydrogenase. The role of the alternative product 4-hydroxybutyrate in plants is unclear. While mammals only have 2-oxoglutarate-dependent GABA-transaminase (see GABA shunt), both 2-oxoglutarate-dependent and pyruvate-dependent GABA-transaminase activities have been detected in crude plant extracts. The physiological roles and significance of this pathway include: 1) Assimilates carbons from glutamate to succinate which then enters the TCA cycle and thus functions as part of the mechanism plants use to maintain the carbon-nitrogen balance; 2) Protects plants from oxidative stress by providing the mitochondrial respiratory chain with NADH and succinate, generated in the succinic semialdehyde dehydrogenase reaction; 3) Glutamate decarboxylase (GAD) is activated by acidic pH, and that the reaction catalyzed by GAD removes protons suggesting the pathway may also regulate the cytosolic pH balance; 4) The intermediate metabolite γ-aminobutyrate (GABA) is speculated to function as a nitrogen storage form, a deterrent of plant pathogen, an osmo-regulator, and a plant signal molecule involved in pollen tube growth. For a comprehensive review see [PMID 15003233].
